Organism: Paenibacillus agri. Proteins placed by automatic annotation (unreviewed entries).

Sub-pathway: UDP from UMP (UMPK route)
Step 1 of 1: UMP kinase (EC 2.7.4.22). Genes: pyrH (HPT30_13690, A0A850ENP5)
  UMP + ATP = UDP + ADP [RHEA:24400]

Sub-pathway: CTP from UDP
Step 2 of 2: CTP synthase (glutamine hydrolyzing) (EC 6.3.4.2). Genes: pyrG (HPT30_02355, A0A850EFK4)
  UTP + L-glutamine + ATP + H2O = CTP + L-glutamate + ADP + phosphate + 2 H(+) [RHEA:26426]
  L-glutamine + H2O = L-glutamate + NH4(+) [RHEA:15889]
  UTP + NH4(+) + ATP = CTP + ADP + phosphate + 2 H(+) [RHEA:16597]

Pathway: CTP biosynthesis via de novo pathway (pyrimidine metabolism) in Paenibacillus agri.
